One subsystem of EMBL GEMs Lactobacillus xiangfangensis LMG 26013, a genome-scale metabolic model of Lactobacillus xiangfangensis LMG 26013: 4 reactions.
The model file names no subsystems; reactions are grouped by the subsystem or pathway that their identifiers have in BiGG, VMH, KEGG or MetaCyc, so a group may be only a fragment of its pathway.

1. FAO10
   ATP + 9 CoA + 7 FAD + 8 H2O + 8 NAD+ + Octadecenoate (n-C18:1) => 9 Acetyl-CoA + AMP + 7 FADH2 + 8 H+ + 8 NADH + Diphosphate  (cytosol)

2. Fatty acid oxidation (octadecanoate)
   ATP + 9 CoA + 8 FAD + 8 H2O + 8 NAD+ + Octadecanoate (n-C18:0) => 9 Acetyl-CoA + AMP + 8 FADH2 + 8 H+ + 8 NADH + Diphosphate  (cytosol)

3. FAS200
   3 H+ + Malonyl-CoA + 2 NADPH + Octadecanoate (n-C18:0) => CO2 + CoA + H2O + 2 NADP+ + Arachidic acid  (cytosol)

4. PLCD
   H2O + Phosphatidyl 1D myo inositol => 1,2-Diacyl-sn-glycerol (dihexadecanoyl, n-C16:0) + H+ + 1D-myo-Inositol 1-phosphate  (cytosol)

Subsystem: Fatty Acid Metabolism